IMP biosynthesis via salvage pathway in Microbacterium aurantiacum

Class: Purine metabolism. Proteins placed by automatic annotation (unreviewed entries).

Sub-pathway: IMP from hypoxanthine
Step 1 of 1: hypoxanthine phosphoribosyltransferase (EC 2.4.2.8). Genes: XI38_01450 (A0A0M8MGP1)
  GMP + diphosphate = guanine + 5-phospho-alpha-D-ribose 1-diphosphate [RHEA:25424]
  IMP + diphosphate = hypoxanthine + 5-phospho-alpha-D-ribose 1-diphosphate [RHEA:17973]
